A KEGG organism pathway
Organism: Methylobacter sp. S3L5C (Prokaryotes > Bacteria > other Gammaproteobacteria > Methylobacter)
Genes are placed on KEGG's reference pathway by orthology. The organism may not use every step.

## Reaction sequence 1 (genes listed for only part of it)
1) Chorismate <=> 4-Hydroxybenzoate. 4-Hydroxybenzoate + Pyruvate <=> Chorismate (R01302, EC 4.1.3.40). Catalysed by chorismate lyase: KKZ03_17120.
2) 4-Hydroxybenzoate + all-trans-Polyprenyl diphosphate => 4-Hydroxy-3-polyprenylbenzoate. all-trans-Polyprenyl diphosphate + 4-Hydroxybenzoate <=> 4-Hydroxy-3-polyprenylbenzoate + Diphosphate (R05000, EC 2.5.1.39). Catalysed by 4-hydroxybenzoate polyprenyltransferase: ubiA (KKZ03_09210).
3) 4-Hydroxy-3-polyprenylbenzoate => 2-Polyprenylphenol. 2-Polyprenylphenol + CO2 <=> 4-Hydroxy-3-polyprenylbenzoate (R04985, EC 4.1.1.98). Catalysed by 4-hydroxy-3-polyprenylbenzoate decarboxylase: ubiD (KKZ03_02725); flavin prenyltransferase: KKZ03_02620.
4) 2-Polyprenylphenol => 2-Polyprenyl-6-hydroxyphenol. Reaction R08768. No gene is listed for this step.
5) 2-Polyprenyl-6-hydroxyphenol => 2-Polyprenyl-6-methoxyphenol. 2-Polyprenyl-6-hydroxyphenol + S-Adenosyl-L-methionine <=> 2-Polyprenyl-6-methoxyphenol + S-Adenosyl-L-homocysteine (R08769, EC 2.1.1.222). Catalysed by 2-polyprenyl-6-hydroxyphenyl methylase / 3-demethylubiquinone-9 3-methyltransferase: ubiG (KKZ03_18545).
6) 2-Polyprenyl-6-methoxyphenol => 2-Methoxy-6-all-trans-polyprenyl-1,4-benzoquinol. 2-Polyprenyl-6-methoxyphenol + Oxygen <=> 2-Methoxy-6-all-trans-polyprenyl-1,4-benzoquinol + H2O (R12658, EC 1.14.13.-). Catalysed by 2-octaprenyl-6-methoxyphenol hydroxylase: ubiH (KKZ03_06810).
7) 2-Methoxy-6-all-trans-polyprenyl-1,4-benzoquinol => 5-Methoxy-2-methyl-3-(all-trans-polyprenyl)benzene-1,4-diol. S-Adenosyl-L-methionine + 2-Methoxy-6-all-trans-polyprenyl-1,4-benzoquinol <=> S-Adenosyl-L-homocysteine + 5-Methoxy-2-methyl-3-(all-trans-polyprenyl)benzene-1,4-diol (R09737, EC 2.1.1.201). Catalysed by demethylmenaquinone methyltransferase / 2-methoxy-6-polyprenyl-1,4-benzoquinol methylase: ubiE (KKZ03_20440).
8) 5-Methoxy-2-methyl-3-(all-trans-polyprenyl)benzene-1,4-diol => 3-Demethylubiquinol. 5-Methoxy-2-methyl-3-(all-trans-polyprenyl)benzene-1,4-diol + Reduced acceptor + Oxygen <=> 3-Demethylubiquinol + Acceptor + H2O (R12067, EC 1.14.99.60). Catalysed by 3-demethoxyubiquinol 3-hydroxylase: KKZ03_02160, KKZ03_03290.
9) 3-Demethylubiquinol => Ubiquinol. S-Adenosyl-L-methionine + 3-Demethylubiquinol <=> S-Adenosyl-L-homocysteine + Ubiquinol (R12657, EC 2.1.1.64). Catalysed by 2-polyprenyl-6-hydroxyphenyl methylase / 3-demethylubiquinone-9 3-methyltransferase: ubiG.

## Further reactions
  Demethylmenaquinol => Menaquinol. Demethylmenaquinol + S-Adenosyl-L-methionine <=> Menaquinol + S-Adenosyl-L-homocysteine (R09736, EC 2.1.1.163). Catalysed by demethylmenaquinone methyltransferase / 2-methoxy-6-polyprenyl-1,4-benzoquinol methylase: ubiE.
  Phylloquinone => Phylloquinol. Phylloquinone + NADH + H+ <=> Phylloquinol + NAD+ (R03816, EC 1.6.5.2). Catalysed by NAD(P)H dehydrogenase (quinone): KKZ03_06125, wrbA (KKZ03_09200).
  Links 2-Polyprenyl-3-methyl-6-methoxy-1,4-benzoquinone and 2-Polyprenyl-3-methyl-5-hydroxy-6-methoxy-1,4-benzoquinone. 2-Polyprenyl-3-methyl-6-methoxy-1,4-benzoquinone + Reduced acceptor + Oxygen <=> 2-Polyprenyl-3-methyl-5-hydroxy-6-methoxy-1,4-benzoquinone + Acceptor + H2O (R08775, EC 1.14.13.-). Catalysed by 3-demethoxyubiquinol 3-hydroxylase: KKZ03_02160, KKZ03_03290.
  Menaquinone => Menaquinol. Menaquinone + H+ + NADH <=> Menaquinol + NAD+ (R02964, EC 1.6.5.2). Catalysed by NAD(P)H dehydrogenase (quinone): KKZ03_06125, wrbA.
  2-Polyprenyl-6-methoxyphenol + Oxygen <=> 2-Polyprenyl-6-methoxy-1,4-benzoquinone + H2O (R08773, EC 1.14.13.-). Catalysed by 2-octaprenyl-6-methoxyphenol hydroxylase: ubiH.
  2-Polyprenyl-6-methoxy-1,4-benzoquinone + S-Adenosyl-L-methionine <=> 2-Polyprenyl-3-methyl-6-methoxy-1,4-benzoquinone + S-Adenosyl-L-homocysteine (R08774). Catalysed by demethylmenaquinone methyltransferase / 2-methoxy-6-polyprenyl-1,4-benzoquinol methylase: ubiE.

The pathway described above: Ubiquinone and other terpenoid-quinone biosynthesis - Methylobacter sp. S3L5C
KEGG pathway mesl00130
Class: Metabolism > Metabolism of cofactors and vitamins

Ubiquinone (UQ), also called coenzyme Q, and plastoquinone (PQ) are electron carriers in oxidative phosphorylation and photosynthesis, respectively. The quinoid nucleus of ubiquinone is derived from the shikimate pathway; 4-hydroxybenzoate is directly formed from chorismate in bacteria, while it can be formed from either chorismate or tyrosine in yeast. The following biosynthesis of terpenoid moiety involves reactions of prenylation, decarboxylation, and three hydroxylations alternating with three methylations. The order of these reactions are somewhat different between bacteria and yeast. Phylloquinone (vitamin K1), menaquinone (vitamin K2), and tocopherol (vitamin E) are fat-soluble vitamins. Phylloquinone is a compound present in all photosynthetic plants serving as a cofactor for photosystem I-mediated electron transport. Menaquinone is an obligatory component of the electron-transfer pathway in bacteria.
